# Sesquiterpenoid and triterpenoid biosynthesis - Methylosinus sporium
KEGG pathway mspr00909
Organism: Methylosinus sporium (Prokaryotes > Bacteria > Alphaproteobacteria > Methylosinus)
Projected from a reference pathway through KEGG orthologs, so not all of it need apply to this organism.
Only part of this genome's gene assignments is listed here.
Class: Metabolism > Metabolism of terpenoids and polyketides

Reactions:
- Squalene <=> Diploptene (R07322, EC 5.4.99.17). Catalysed by squalene-hopene/tetraprenyl-beta-curcumene cyclase: shc (MSP5_003164).
- Squalene => Diplopterol. Squalene + H2O <=> Diplopterol (R07323, EC 4.2.1.129). Catalysed by squalene-hopene/tetraprenyl-beta-curcumene cyclase: shc.
